L-alanine degradation via dehydrogenase pathway in Corynebacterium incognitum

Class: Amino-acid degradation. Proteins placed by automatic annotation (unreviewed entries).

Sub-pathway: NH(3) and pyruvate from L-alanine
Step 1 of 1: alanine dehydrogenase (EC 1.4.1.1). Genes: ald (H0194_03320, A0A7G7CR47)
  L-alanine + NAD(+) + H2O = pyruvate + NH4(+) + NADH + H(+) [RHEA:18405]
